L-kynurenine degradation in Pandoraea anapnoica

Class: Amino-acid degradation. Proteins placed by automatic annotation (unreviewed entries).

Sub-pathway: L-alanine and anthranilate from L-kynurenine
Step 1 of 1: kynureninase (EC 3.7.1.3). Genes: kynU (PAN31117_03650, A0A5E5AB50)
  3-hydroxy-L-kynurenine + H2O = 3-hydroxyanthranilate + L-alanine + H(+) [RHEA:25143]
  L-kynurenine + H2O = anthranilate + L-alanine + H(+) [RHEA:16813]
